Purine metabolism - Brasilonema sennae
KEGG pathway bsen00230
Organism: Brasilonema sennae (Prokaryotes > Bacteria > Cyanobacteriota > Brasilonema)
Derived from the reference map by orthology, which does not show that the pathway is active here.
Only part of this genome's gene assignments is listed here.
Class: Metabolism > Nucleotide metabolism

Adenine ribonucleotide degradation, AMP => Urate (module M00958, partly present):
(1) AMP => IMP. Reaction R00181.
(2) IMP => Inosine. IMP + H2O <=> Inosine + Orthophosphate (R01126, EC 3.1.3.5). Catalysed by 5'/3'-nucleotidase: DP114_30815.
(3) From the substrate of step 1: AMP => Adenosine. AMP + H2O <=> Adenosine + Orthophosphate (R00183, EC 3.1.3.5). Catalysed by 5'/3'-nucleotidase: DP114_30815.
(4) Adenosine => Inosine. Adenosine + H2O <=> Inosine + Ammonia (R01560, EC 3.5.4.4). Catalysed by purine-nucleoside/S-methyl-5'-thioadenosine phosphorylase / adenosine deaminase: pgeF (DP114_03240).
(5) Inosine <=> Hypoxanthine. Inosine + Orthophosphate <=> Hypoxanthine + alpha-D-Ribose 1-phosphate (R01863, EC 2.4.2.1). Catalysed by purine-nucleoside/S-methyl-5'-thioadenosine phosphorylase / adenosine deaminase: pgeF.
(6) Hypoxanthine => Xanthine. Hypoxanthine + NAD+ + H2O <=> Xanthine + NADH + H+ (R01768, EC 1.17.1.4). Catalysed by xanthine dehydrogenase YagS FAD-binding subunit: DP114_04890.
(7) Xanthine => Urate. Xanthine + NAD+ + H2O <=> Urate + NADH + H+ (R02103, EC 1.17.1.4). Catalysed by xanthine dehydrogenase YagS FAD-binding subunit: DP114_04890.

Guanine ribonucleotide degradation, GMP => Urate (module M00959, partly present):
(1) GMP => Guanosine. GMP + H2O <=> Guanosine + Orthophosphate (R01227, EC 3.1.3.5). Catalysed by 5'/3'-nucleotidase: DP114_30815.
(2) Guanosine <=> Guanine. Guanosine + Orthophosphate <=> Guanine + alpha-D-Ribose 1-phosphate (R02147, EC 2.4.2.1). Catalysed by purine-nucleoside/S-methyl-5'-thioadenosine phosphorylase / adenosine deaminase: pgeF.
(3) Guanine => Xanthine. Reaction R01676.
(4) Xanthine => Urate. Reaction R02103 (DP114_04890), as in step 7 of module M00958.

Further reactions:
* 5'-Phosphoribosylglycinamide => 5'-Phosphoribosyl-N-formylglycinamide. Formate + ATP + 5'-Phosphoribosylglycinamide <=> ADP + Orthophosphate + 5'-Phosphoribosyl-N-formylglycinamide (R06974, EC 6.3.1.21). Catalysed by phosphoribosylglycinamide formyltransferase 2: purT (DP114_16300).
* Aminoimidazole ribotide => 5-Carboxyamino-1-(5-phospho-D-ribosyl)imidazole. ATP + Aminoimidazole ribotide + HCO3- <=> ADP + Orthophosphate + 5-Carboxyamino-1-(5-phospho-D-ribosyl)imidazole (R07404, EC 6.3.4.18). Catalysed by 5-(carboxyamino)imidazole ribonucleotide synthase: DP114_29935.
* 5-Carboxyamino-1-(5-phospho-D-ribosyl)imidazole <=> 1-(5-Phospho-D-ribosyl)-5-amino-4-imidazolecarboxylate (R07405, EC 5.4.99.18). Catalysed by 5-(carboxyamino)imidazole ribonucleotide mutase: purE (DP114_20790).
* 1-(5'-Phosphoribosyl)-5-amino-4-imidazolecarboxamide => 1-(5'-Phosphoribosyl)-5-formamido-4-imidazolecarboxamide. 10-Formyltetrahydrofolate + 1-(5'-Phosphoribosyl)-5-amino-4-imidazolecarboxamide <=> Tetrahydrofolate + 1-(5'-Phosphoribosyl)-5-formamido-4-imidazolecarboxamide (R04560, EC 2.1.2.3). Catalysed by phosphoribosylaminoimidazolecarboxamide formyltransferase / IMP cyclohydrolase: purH (DP114_23845).
* 1-(5'-Phosphoribosyl)-5-formamido-4-imidazolecarboxamide <=> IMP. IMP + H2O <=> 1-(5'-Phosphoribosyl)-5-formamido-4-imidazolecarboxamide (R01127, EC 3.5.4.10). Catalysed by phosphoribosylaminoimidazolecarboxamide formyltransferase / IMP cyclohydrolase: purH.
* GMP <=> GDP. ATP + GMP <=> ADP + GDP (R00332, EC 2.7.4.8). Catalysed by guanylate kinase: DP114_07805.
* 1-(5'-Phosphoribosyl)-5-amino-4-imidazolecarboxamide <=> 5-Amino-4-imidazolecarboxyamide. 1-(5'-Phosphoribosyl)-5-amino-4-imidazolecarboxamide + Diphosphate <=> 5-Amino-4-imidazolecarboxyamide + 5-Phospho-alpha-D-ribose 1-diphosphate (R04378, EC 2.4.2.7). Catalysed by adenine phosphoribosyltransferase: DP114_32160.
* dAMP <=> Deoxyadenosine. dAMP + H2O <=> Deoxyadenosine + Orthophosphate (R02088, EC 3.1.3.5). Catalysed by 5'/3'-nucleotidase: DP114_30815.
* AMP <=> Adenine. AMP + Diphosphate <=> Adenine + 5-Phospho-alpha-D-ribose 1-diphosphate (R00190, EC 2.4.2.7). Catalysed by adenine phosphoribosyltransferase: DP114_32160.
* Adenosine <=> Adenine. Adenosine + Orthophosphate <=> Adenine + alpha-D-Ribose 1-phosphate (R01561, EC 2.4.2.1). Catalysed by purine-nucleoside/S-methyl-5'-thioadenosine phosphorylase / adenosine deaminase: pgeF.
* Xanthosine 5'-phosphate => Xanthosine. Xanthosine 5'-phosphate + H2O <=> Xanthosine + Orthophosphate (R02719, EC 3.1.3.5). Catalysed by 5'/3'-nucleotidase: DP114_30815.
* Urea => HCO3- + Ammonia. Urea + 2 H2O <=> HCO3- + 2 Ammonia (R13420, EC 3.5.1.5). Catalysed by urease subunit alpha: ureC (DP114_07995); urease subunit beta: DP114_08050; urease subunit gamma: ureA (DP114_08055).
* ATP => 3',5'-Cyclic AMP. ATP <=> 3',5'-Cyclic AMP + Diphosphate (R00089, EC 4.6.1.1). Catalysed by adenylate cyclase: DP114_24465.
* dGTP => dGMP. dGTP + H2O <=> dGMP + Diphosphate (R01855, EC 3.6.1.-). Catalysed by XTP/dITP diphosphohydrolase: rdgB (DP114_14320).
* dGMP <=> Deoxyguanosine. dGMP + H2O <=> Deoxyguanosine + Orthophosphate (R01968, EC 3.1.3.5). Catalysed by 5'/3'-nucleotidase: DP114_30815.
* dGMP <=> dGDP. ATP + dGMP <=> ADP + dGDP (R02090, EC 2.7.4.8). Catalysed by guanylate kinase: DP114_07805.
* dZMP => dZDP. dZMP + ATP <=> dZDP + ADP (R12852, EC 2.7.4.8). Catalysed by guanylate kinase: DP114_07805.
* Guanosine 3'-diphosphate 5'-triphosphate <=> Guanosine 3',5'-bis(diphosphate). Guanosine 3'-diphosphate 5'-triphosphate + H2O <=> Guanosine 3',5'-bis(diphosphate) + Orthophosphate (R03409, EC 3.6.1.11, 3.6.1.40). Catalysed by exopolyphosphatase / guanosine-5'-triphosphate,3'-diphosphate pyrophosphatase: DP114_02415.
* GTP => 3',5'-Cyclic GMP. GTP <=> 3',5'-Cyclic GMP + Diphosphate (R00434, EC 4.6.1.1). Catalysed by adenylate cyclase: DP114_24465.
* ITP => IMP. ITP + H2O <=> IMP + Diphosphate (R00720, EC 3.6.1.66). Catalysed by XTP/dITP diphosphohydrolase: rdgB.
* XTP => Xanthosine 5'-phosphate. XTP + H2O <=> Xanthosine 5'-phosphate + Diphosphate (R02720, EC 3.6.1.66). Catalysed by XTP/dITP diphosphohydrolase: rdgB.
* dITP => 2'-Deoxyinosine 5'-phosphate. dITP + H2O <=> 2'-Deoxyinosine 5'-phosphate + Diphosphate (R03531, EC 3.6.1.66). Catalysed by XTP/dITP diphosphohydrolase: rdgB.
* 3'-AMP => Adenosine. 3'-AMP + H2O <=> Adenosine + Orthophosphate (R01562, EC 3.1.3.6). Catalysed by 5'/3'-nucleotidase: DP114_30815.
* Guanosine 3'-phosphate => Guanosine. Guanosine 3'-phosphate + H2O <=> Guanosine + Orthophosphate (R02148, EC 3.1.3.6). Catalysed by 5'/3'-nucleotidase: DP114_30815.
* Sulfate => Adenylyl sulfate. ATP + Sulfate <=> Diphosphate + Adenylyl sulfate (R00529, EC 2.7.7.4). Catalysed by sulfate adenylyltransferase: sat (DP114_26455).

Modules complete in this genome:
* De novo purine biosynthesis, PRPP + glutamine => IMP (M00048)
